One subsystem of 2763671.3 (emmamglass/ProbioticsAndWomensHealth), a genome-scale metabolic model of Jingyaoa shaoxingensis: 3 reactions and 2 genes.
The model file names no subsystems; reactions are grouped by the subsystem or pathway that their identifiers have in BiGG, VMH, KEGG or MetaCyc, so a group may be only a fragment of its pathway.
The model names genes by KEGG entries, such as psyt:DSAG12_01122. These are probably homologs, not this organism's own genes.

reaction | equation | compartment | EC | gene rule | PMID
Acyl-Coa Oxidase | Myristoyl-CoA + O2 => (2E)-Tetradecenoyl-CoA + H2O2 | cytosol | 1.3.3.6 | psyt:DSAG12_01122 or dalk:DSCA_58830 | -
Acyl-Coa Oxidase | O2 + Palmitoyl-CoA => (2E)-Hexadecenoyl-CoA + H2O2 | cytosol | 1.3.3.6 | psyt:DSAG12_01122 or dalk:DSCA_58830 | -
Acyl-Coa Oxidase | Hexanoyl-CoA + O2 => (2E)-Hexenoyl-CoA + H2O2 | cytosol | 1.3.3.6 | psyt:DSAG12_01122 or dalk:DSCA_58830 | -

Subsystem: fatty acid beta-oxidation II (peroxisome)